cinnamoyl-CoA biosynthesis

Organism: Setaria italica
Source: SetariaCyc table of 20230103 (computationally predicted pathway/genome database)

Identifier: PWY-6457
Synonyms: (E)-cinnamoyl-CoA biosynthesis; trans-cinnamoyl-coenzyme A biosynthesis; cinnamoyl-CoA biosynthesis
Pathway class: Aromatic Compound Biosynthesis; Cinnamate Biosynthesis
Part of: benzoate biosynthesis I (CoA-dependent, β-oxidative)
Linked pathways: salicylate -> volatile benzenoid biosynthesis I (ester formation); benzoyl-CoA -> volatile benzenoid biosynthesis I (ester formation)
Evidence in the reference record: experimental
References: PMID 12502351, 12082112, 12511484, 19896942

Summary (from the reference record of this pathway):
General Background (E)-cinnamoyl-CoA and the closely related compound, 4-coumaroyl-CoA are important precursors to a number of compound classes, including phenylpropanoids, flavonoids, and volatile benzenoids in plants and polyketides in plants and bacteria [PMID 12502351, 19258320]. Members of these classes can play many roles, for instance as defense, signaling, pigment, and aroma compounds. About This Pathway Both (E)-cinnamoyl-CoA and 4-coumaroyl-CoA are derived from trans-cinnamate produced from L-phenylalanine by the activity of a phenylalanine ammonia lysase (PAL). Their only structural difference is the presence of a hydroxyl group in the 4-position on the benzene ring. If the hydroxyl group is added directly to trans-cinnamate, then 4-coumaroyl-CoA can be made without a (E)-cinnamoyl-CoA intermediate (see phenylpropanoid biosynthesis, initial reactions and phenylpropanoid biosynthesis). However, as shown in this pathway, trans-cinnamate can be also be a direct substrate for a CoA ligase. In some cases, the (E)-cinnamoyl-CoA generated by this enzyme may be used directly in secondary metabolic pathways (e.g. benzoate biosynthesis I (CoA-dependent, β-oxidative), pinobanksin biosynthesis), however, it may also be used to produce 4-coumaroyl-CoA through a late hydroxylation (e.g. curcuminoid biosynthesis). Although PAL has been well-characterized in plants since its initial discovery in 1961 [PMID 14458851], it wasn't until much later than an enzyme believed to be responsible for catalyzing the second step in this pathway was first identified in bacteria [PMID 12502351]. In plants, the first step in this pathway is often rate limiting, for example, in the production of flavonoids. Therefore, expression levels and activity levels of PAL are often highly regulated and changes are induced by different stresses (rev. in [PMID 17612622], ex. in [PMID 16456646]).

Reaction steps:
1. L-phenylalanine => trans-cinnamate + ammonium (EC 4.3.1.25, 4.3.1.24; PHENYLALANINE-AMMONIA-LYASE-RXN)
   enzyme: phenylalanine ammonia-lyase, encoded by Seita.1G240500, Seita.1G240200, Seita.1G240300, Seita.1G240400, Seita.1G240600, Seita.6G181000, Seita.7G168800, Seita.7G168500, Seita.7G168700, Seita.2G435800
2. trans-cinnamate + coenzyme A + ATP => (E)-cinnamoyl-CoA + AMP + diphosphate (EC 6.2.1; RXN-2001)
   enzyme: cinnamate:CoA ligase, encoded by Seita.9G554000

Genes (11): Seita.1G240500, Seita.1G240200, Seita.1G240300, Seita.1G240400, Seita.1G240600, Seita.6G181000, Seita.7G168800, Seita.7G168500, Seita.7G168700, Seita.2G435800, Seita.9G554000
